EMBL GEMs Flavobacterium degerlachei DSM 15718: Lysine biosynthesis
Organism: Flavobacterium degerlachei DSM 15718
4 reactions and 3 genes.
The model file names no subsystems; reactions are grouped by the subsystem or pathway that their identifiers have in BiGG, VMH, KEGG or MetaCyc, so a group may be only a fragment of its pathway.

- 2,3-Dihydrodipicolinate + H+ + Nicotinamide adenine dinucleotide - reduced ⇌ Nicotinamide adenine dinucleotide + 2,3,4,5-Tetrahydrodipicolinate in the cytosol. Dihydrodipicolinate reductase (NADH) reversible (EC 1.3.1.26), encoded by WP_091433753.1.
- Acetyl-CoA + H2O + 2,3,4,5-Tetrahydrodipicolinate → Coenzyme A + N-Acetyl-L-2-amino-6-oxopimelate in the cytosol. L-2,3,4,5-tetrahydrodipicolinate N2-acetyltransferase (EC 2.3.1.89), encoded by WP_091434247.1.
- L-Glutamate + N-Acetyl-L-2-amino-6-oxopimelate ⇌ 2-Oxoglutarate + N6-Acetyl-LL-2,6-diaminoheptanedioate in the cytosol. E N-acetyl-L,L-diaminopimelate aminotransferase (EC 2.6.1.-), encoded by WP_091432353.1.
- H2O + N6-Acetyl-LL-2,6-diaminoheptanedioate ⇌ LL-2,6-Diaminoheptanedioate + Acetate in the cytosol. N-acetyl-L,L-diaminopimelate deacetylase (EC 3.5.1.47), no gene assigned.

Genes: WP_091432353.1, WP_091433753.1, WP_091434247.1